A KEGG organism pathway
Organism: Aliarcobacter trophiarum (Prokaryotes > Bacteria > Campylobacterota > Aliarcobacter)
Projected from a reference pathway through KEGG orthologs, so not all of it need apply to this organism.

Reaction sequence 1
Step 1: 5-(2-Hydroxyethyl)-4-methylthiazole => 4-Methyl-5-(2-phosphooxyethyl)thiazole. ATP + 5-(2-Hydroxyethyl)-4-methylthiazole <=> ADP + 4-Methyl-5-(2-phosphooxyethyl)thiazole (R04448, EC 2.7.1.50). Catalysed by hydroxyethylthiazole kinase: thiM (ATR_0094).
Step 2: New starting compound: 4-Amino-5-hydroxymethyl-2-methylpyrimidine => 4-Amino-2-methyl-5-(phosphooxymethyl)pyrimidine. ATP + 4-Amino-5-hydroxymethyl-2-methylpyrimidine <=> ADP + 4-Amino-2-methyl-5-(phosphooxymethyl)pyrimidine (R03471, EC 2.7.1.49). Catalysed by hydroxymethylpyrimidine/phosphomethylpyrimidine kinase: thiD (ATR_0095).
Step 3: 4-Amino-2-methyl-5-(phosphooxymethyl)pyrimidine => 4-Amino-5-hydroxymethyl-2-methylpyrimidine diphosphate. ATP + 4-Amino-2-methyl-5-(phosphooxymethyl)pyrimidine <=> ADP + 4-Amino-5-hydroxymethyl-2-methylpyrimidine diphosphate (R04509, EC 2.7.4.7). Catalysed by hydroxymethylpyrimidine/phosphomethylpyrimidine kinase: thiD.
Step 4: 4-Amino-5-hydroxymethyl-2-methylpyrimidine diphosphate + 4-Methyl-5-(2-phosphooxyethyl)thiazole => Thiamin monophosphate. 4-Amino-5-hydroxymethyl-2-methylpyrimidine diphosphate + 4-Methyl-5-(2-phosphooxyethyl)thiazole <=> Diphosphate + Thiamin monophosphate (R03223, EC 2.5.1.3). Catalysed by thiamine-phosphate pyrophosphorylase: thiE (ATR_1532), ATR_1728.

Reaction sequence 2 (genes listed for only part of it)
Step 1: Sulfur-carrier protein => Adenylyl-[sulfur-carrier protein]. Reaction R07459. No gene is listed for this step.
Step 2: Adenylyl-[sulfur-carrier protein] => Thiocarboxy-[sulfur-carrier protein]. [Enzyme]-S-sulfanylcysteine + Adenylyl-[sulfur-carrier protein] + Reduced acceptor <=> AMP + Thiocarboxy-[sulfur-carrier protein] + [Enzyme]-cysteine + Acceptor (R07461, EC 2.8.1.4). Catalysed by tRNA uracil 4-sulfurtransferase: thiI (ATR_0606).
Step 3: New starting compound: L-Tyrosine => Iminoglycine. Reaction R10246. No gene is listed for this step.
Step 4: 1-Deoxy-D-xylulose 5-phosphate + Iminoglycine + Thiocarboxy-[sulfur-carrier protein] => 2-[(2R,5Z)-2-Carboxy-4-methylthiazol-5(2H)-ylidene]ethyl phosphate. 1-Deoxy-D-xylulose 5-phosphate + Iminoglycine + Thiocarboxy-[sulfur-carrier protein] <=> 2-[(2R,5Z)-2-Carboxy-4-methylthiazol-5(2H)-ylidene]ethyl phosphate + Sulfur-carrier protein + 2 H2O (R10247, EC 2.8.1.10). Catalysed by thiazole synthase: thiG (ATR_0229).
Step 5: 2-[(2R,5Z)-2-Carboxy-4-methylthiazol-5(2H)-ylidene]ethyl phosphate => 2-(2-Carboxy-4-methylthiazol-5-yl)ethyl phosphate. Reaction R09977. No gene is listed for this step.
Step 6: New starting compound: Aminoimidazole ribotide => 4-Amino-2-methyl-5-(phosphooxymethyl)pyrimidine. Aminoimidazole ribotide + S-Adenosyl-L-methionine <=> 4-Amino-2-methyl-5-(phosphooxymethyl)pyrimidine + 5'-Deoxyadenosine + L-Methionine + Formate + CO (R03472, EC 4.1.99.17). Catalysed by phosphomethylpyrimidine synthase: thiC (ATR_0145).
Step 7: 4-Amino-2-methyl-5-(phosphooxymethyl)pyrimidine => 4-Amino-5-hydroxymethyl-2-methylpyrimidine diphosphate. Reaction R04509 (thiD), as in step 3 of reaction sequence 1.
Step 8: 4-Amino-5-hydroxymethyl-2-methylpyrimidine diphosphate + 2-(2-Carboxy-4-methylthiazol-5-yl)ethyl phosphate => Thiamin monophosphate. 4-Amino-5-hydroxymethyl-2-methylpyrimidine diphosphate + 2-(2-Carboxy-4-methylthiazol-5-yl)ethyl phosphate <=> Thiamin monophosphate + Diphosphate + CO2 (R10712, EC 2.5.1.3). Catalysed by thiamine-phosphate pyrophosphorylase: thiE, ATR_1728.
Step 9: Thiamin monophosphate => Thiamin diphosphate. ATP + Thiamin monophosphate <=> ADP + Thiamin diphosphate (R00617, EC 2.7.4.16). Catalysed by thiamine-monophosphate kinase: thiL (ATR_0744).

Further reactions
- Thiamin diphosphate => Thiamin triphosphate. Thiamin diphosphate + ADP <=> Thiamin triphosphate + AMP (R11319, EC 2.7.4.3). Catalysed by adenylate kinase: adkII (ATR_0781), adk (ATR_0782).
- Thiamine => 4-Amino-5-hydroxymethyl-2-methylpyrimidine + 5-(2-Hydroxyethyl)-4-methylthiazole. Thiamine + H2O <=> 4-Amino-5-hydroxymethyl-2-methylpyrimidine + 5-(2-Hydroxyethyl)-4-methylthiazole + H+ (R02133, EC 3.5.99.2). Catalysed by thiaminase (transcriptional activator TenA): ATR_0093.
- 4-Amino-5-aminomethyl-2-methylpyrimidine => 4-Amino-5-hydroxymethyl-2-methylpyrimidine. 4-Amino-5-aminomethyl-2-methylpyrimidine + H2O <=> 4-Amino-5-hydroxymethyl-2-methylpyrimidine + Ammonia (R09993, EC 3.5.99.2). Catalysed by thiaminase (transcriptional activator TenA): ATR_0093.
- D-Glyceraldehyde 3-phosphate + Pyruvate => 1-Deoxy-D-xylulose 5-phosphate. Pyruvate + D-Glyceraldehyde 3-phosphate <=> 1-Deoxy-D-xylulose 5-phosphate + CO2 (R05636, EC 2.2.1.7). Catalysed by 1-deoxy-D-xylulose-5-phosphate synthase: dxs (ATR_0272).
- [Enzyme]-cysteine + L-Cysteine => [Enzyme]-S-sulfanylcysteine. [Enzyme]-cysteine + L-Cysteine <=> [Enzyme]-S-sulfanylcysteine + L-Alanine (R07460, EC 2.8.1.7). Catalysed by cysteine desulfurase: ATR_1110.

Name of this pathway: Thiamine metabolism - Aliarcobacter trophiarum
KEGG pathway atp00730
Class: Metabolism > Metabolism of cofactors and vitamins

Modules complete in this genome
- Thiamine salvage pathway, HMP/HET => TMP (M00899)
